L-cysteine biosynthesis in Pampusana beccarii

Class: Amino-acid biosynthesis. Proteins placed by automatic annotation (unreviewed entries).

Sub-pathway: L-cysteine from L-homocysteine and L-serine
Step 2 of 2: cystathionine gamma-lyase (EC 4.4.1.1); homocysteine desulfhydrase (EC 4.4.1.2). Genes: Cth (ALOBEC_R08559, A0A7L4FNL7)
  L,L-cystathionine + H2O = 2-oxobutanoate + L-cysteine + NH4(+) [RHEA:14005]
  L-homoserine = 2-oxobutanoate + NH4(+) [RHEA:24923]
  L-cysteine + H2O = hydrogen sulfide + pyruvate + NH4(+) + H(+) [RHEA:24931]
  L-homocysteine + H2O = 2-oxobutanoate + hydrogen sulfide + NH4(+) + H(+) [RHEA:14501]
  L-selenocystathionine + H2O = L-selenocysteine + 2-oxobutanoate + NH4(+) [RHEA:31151]
